ecModel_batch_improved (Yeast-Species-GEMs, ec_Komagataella_pastoris_GEM): Reactions with no subsystem (part 13 of 20)
Organism: Komagataella phaffii GS115
3663 reactions and 706 genes.

- 9H-xanthine + PRPP => diphosphate + xanthosine-5-phosphate in the cytoplasm. xanthine phosphoribosyltransferase (EC 2.4.2.-), encoded by PAS_chr2-1_0681.
- H2O + xanthosine-5-phosphate => phosphate + xanthosine in the cytoplasm. 5'-nucleotidase (XMP), encoded by PAS_chr2-1_0686.
- PRPP [cytoplasm] => PRPP [mitochondrion]. PRPP transport, no gene assigned.
- PRPP [mitochondrion] => PRPP [cytoplasm]. PRPP transport (reversible), no gene assigned.
- 59.5069 prot_pool => prot_C4R354 in the cytoplasm. draw_prot_C4R354, encoded by PAS_chr2-2_0009.
- 116.24 prot_pool => prot_C4R360 in the cytoplasm. draw_prot_C4R360, encoded by PAS_chr3_1127.
- 75.3075 prot_pool => prot_C4R367 in the cytoplasm. draw_prot_C4R367, encoded by PAS_chr3_1133.
- 19.8208 prot_pool => prot_C4R373 in the cytoplasm. draw_prot_C4R373, encoded by PAS_chr3_1138.
- 53.6938 prot_pool => prot_C4R395 in the cytoplasm. draw_prot_C4R395, encoded by PAS_c131_0017.
- 55.4153 prot_pool => prot_C4R396 in the cytoplasm. draw_prot_C4R396, encoded by PAS_c131_0021.
- 51.2599 prot_pool => prot_C4R3C8 in the cytoplasm. draw_prot_C4R3C8, encoded by PAS_chr3_0037.
- 39.8233 prot_pool => prot_C4R3D0 in the cytoplasm. draw_prot_C4R3D0, encoded by PAS_chr3_0039.
- 151.886 prot_pool => prot_C4R3D3 in the cytoplasm. draw_prot_C4R3D3, encoded by PAS_chr3_0042.
- 36.3329 prot_pool => prot_C4R3E5 in the cytoplasm. draw_prot_C4R3E5, encoded by PAS_chr3_0052.
- 48.4049 prot_pool => prot_C4R3F1 in the cytoplasm. draw_prot_C4R3F1, encoded by PAS_chr3_0058.
- pmet_r_0043 + 5.4897e-06 prot_C4R3F1 => 3-hexaprenyl-4,5-dihydroxybenzoic acid in the cytoplasm. 3-hexaprenyl-4,5-dihydroxybenzoate hydroxylase (No2), encoded by PAS_chr3_0058.
- 11.31 prot_pool => prot_C4R3F2 in the cytoplasm. draw_prot_C4R3F2, encoded by PAS_chr3_0059.
- 34.871 prot_pool => prot_C4R3F6 in the cytoplasm. draw_prot_C4R3F6, encoded by PAS_chr3_0062.
- 46.5272 prot_pool => prot_C4R3H8 in the cytoplasm. draw_prot_C4R3H8, encoded by PAS_chr3_0082.
- 61.4222 prot_pool => prot_C4R3I1 in the cytoplasm. draw_prot_C4R3I1, encoded by PAS_chr3_0085.
- 56.107 prot_pool => prot_C4R3K2 in the cytoplasm. draw_prot_C4R3K2, encoded by PAS_chr3_0107.
- chitin + H2O + 3.3283e-06 prot_C4R3K2 => N-Acetyl-D-glucosamine in the cytoplasm. [1,4-(N-Acetyl-beta-D-glucosaminyl)]n glycanohydrolase (No1), encoded by PAS_chr3_0107.
- N-Acetyl-D-glucosamine + 1.8519e-07 prot_C4R3K2 => chitin + H2O in the cytoplasm. [1,4-(N-Acetyl-beta-D-glucosaminyl)]n glycanohydrolase (reversible) (No1), encoded by PAS_chr3_0107.
- 55.1123 prot_pool => prot_C4R3L8 in the cytoplasm. draw_prot_C4R3L8, encoded by PAS_chr3_0124.
- 27.8631 prot_pool => prot_C4R3M3 in the cytoplasm. draw_prot_C4R3M3, encoded by PAS_chr3_0130.
- 66.1351 prot_pool => prot_C4R3N8 in the cytoplasm. draw_prot_C4R3N8, encoded by PAS_chr3_0144.
- 15.0933 prot_pool => prot_C4R3P5 in the cytoplasm. draw_prot_C4R3P5, encoded by PAS_chr3_1156.
- 26.6049 prot_pool => prot_C4R3P7 in the cytoplasm. draw_prot_C4R3P7, encoded by PAS_chr3_0156.
- 7.2292 prot_pool => prot_C4R3Q2 in the cytoplasm. draw_prot_C4R3Q2, encoded by PAS_chr3_0161.
- 46.179 prot_pool => prot_C4R3Q5 in the cytoplasm. draw_prot_C4R3Q5, encoded by PAS_chr3_0165.
- 74.6903 prot_pool => prot_C4R3Q6 in the cytoplasm. draw_prot_C4R3Q6, encoded by PAS_chr3_0166.
- 22.882 prot_pool => prot_C4R3Q8 in the cytoplasm. draw_prot_C4R3Q8, encoded by PAS_chr3_0167.
- 36.4234 prot_pool => prot_C4R3R0 in the cytoplasm. draw_prot_C4R3R0, encoded by PAS_chr3_0169.
- 65.2466 prot_pool => prot_C4R3R9 in the cytoplasm. draw_prot_C4R3R9, encoded by PAS_chr3_1159.
- 46.4261 prot_pool => prot_C4R3W1 in the cytoplasm. draw_prot_C4R3W1, encoded by PAS_chr3_0216.
- 26.0841 prot_pool => prot_C4R3W7 in the cytoplasm. draw_prot_C4R3W7, encoded by PAS_chr3_0222.
- 52.7575 prot_pool => prot_C4R3X2 in the cytoplasm. draw_prot_C4R3X2, encoded by PAS_chr3_0225.
- 37.9819 prot_pool => prot_C4R3Y7 in the cytoplasm. draw_prot_C4R3Y7, encoded by PAS_chr3_0236.
- 58.2366 prot_pool => prot_C4R404 in the cytoplasm. draw_prot_C4R404, encoded by PAS_chr3_0253.
- 28.0342 prot_pool => prot_C4R408 in the cytoplasm. draw_prot_C4R408, encoded by PAS_chr3_0257.
- 64.9367 prot_pool => prot_C4R424 in the cytoplasm. draw_prot_C4R424, encoded by PAS_chr3_0271.
- 53.98 prot_pool => prot_C4R430 in the cytoplasm. draw_prot_C4R430, encoded by PAS_chr3_0277.
- 23.0066 prot_pool => prot_C4R434 in the cytoplasm. draw_prot_C4R434, encoded by PAS_chr3_0281.
- 74.3846 prot_pool => prot_C4R438 in the cytoplasm. draw_prot_C4R438, encoded by PAS_chr3_0284.
- 91.8364 prot_pool => prot_C4R439 in the cytoplasm. draw_prot_C4R439, encoded by PAS_chr3_0285.
- 40.7797 prot_pool => prot_C4R445 in the cytoplasm. draw_prot_C4R445, encoded by PAS_chr3_0291.
- 50.6718 prot_pool => prot_C4R470 in the cytoplasm. draw_prot_C4R470, encoded by PAS_chr3_0317.
- 62.4103 prot_pool => prot_C4R4B0 in the cytoplasm. draw_prot_C4R4B0, encoded by PAS_chr3_0354.
- 136.131 prot_pool => prot_C4R4C6 in the cytoplasm. draw_prot_C4R4C6, encoded by PAS_chr3_0368.
- 58.381 prot_pool => prot_C4R4C7 in the cytoplasm. draw_prot_C4R4C7, encoded by PAS_chr3_0369.
- 43.2832 prot_pool => prot_C4R4C9 in the cytoplasm. draw_prot_C4R4C9, encoded by PAS_chr3_0371.
- 29.1459 prot_pool => prot_C4R4E0 in the cytoplasm. draw_prot_C4R4E0, encoded by PAS_chr3_0381.
- 41.1572 prot_pool => prot_C4R4E8 in the cytoplasm. draw_prot_C4R4E8, encoded by PAS_chr3_0388.
- 43.2926 prot_pool => prot_C4R4G2 in the cytoplasm. draw_prot_C4R4G2, encoded by PAS_chr3_1188.
- 74.0631 prot_pool => prot_C4R4G6 in the cytoplasm. draw_prot_C4R4G6, encoded by PAS_chr3_0403.
- 47.1445 prot_pool => prot_C4R4H3 in the cytoplasm. draw_prot_C4R4H3, encoded by PAS_chr3_0410.
- 32.4908 prot_pool => prot_C4R4L5 in the cytoplasm. draw_prot_C4R4L5, encoded by PAS_chr3_0454.
- 61.984 prot_pool => prot_C4R4L7 in the cytoplasm. draw_prot_C4R4L7, encoded by PAS_chr3_0456.
- 25.3588 prot_pool => prot_C4R4M3 in the cytoplasm. draw_prot_C4R4M3, encoded by PAS_chr3_0460.
- 109.108 prot_pool => prot_C4R4M5 in the cytoplasm. draw_prot_C4R4M5, encoded by PAS_chr3_0462.
- 38.6923 prot_pool => prot_C4R4N4 in the cytoplasm. draw_prot_C4R4N4, encoded by PAS_chr3_0471.
- 101.845 prot_pool => prot_C4R4Q8 in the cytoplasm. draw_prot_C4R4Q8, encoded by PAS_chr3_0496.
- 170.053 prot_pool => prot_C4R4R8 in the cytoplasm. draw_prot_C4R4R8, encoded by PAS_chr3_0506.
- 45.0252 prot_pool => prot_C4R4U9 in the cytoplasm. draw_prot_C4R4U9, encoded by PAS_chr3_0535.
- ceramide-1 (C24) [endoplasmic reticulum] + H+ [endoplasmic reticulum] + NADPH [endoplasmic reticulum] + oxygen [endoplasmic reticulum] + 8.5734e-10 prot_C4R4U9 [cytoplasm] => ceramide-2' (C24) [endoplasmic reticulum] + H2O [endoplasmic reticulum] + NADP(+) [endoplasmic reticulum]. ceramide-1 hydroxylase (24C) (No1), encoded by PAS_chr3_0535.
- ceramide-2' (C24) [endoplasmic reticulum] => ceramide-2' (C24) [Golgi]. ceramide-2' (sphinganine:n-C24:0OH) transport, no gene assigned.
- ceramide-2' (C24) [Golgi] => 0.668141 ceramide backbone [Golgi] + 0.284483 C18:0 chain [cytoplasm] + 0.368644 C24:0 chain [cytoplasm]. ceramide-2' (C24) [Golgi] SLIME rxn, no gene assigned. NOTES: pseudo-reaction part of the SLIMEr formalism (PR #112); units in mg/gDWh
- ceramide backbone [Golgi] => ceramide backbone [cytoplasm]. ceramide transport, no gene assigned. NOTES: pseudo-reaction part of the SLIMEr formalism (PR #112); units in mg/gDWh
- ceramide-2' (C24) [Golgi] => ceramide-2' (C24) [endoplasmic reticulum]. ceramide-2' (sphinganine:n-C24:0OH) transport (reversible), no gene assigned.
- ceramide-1 (C26) [endoplasmic reticulum] + H+ [endoplasmic reticulum] + NADPH [endoplasmic reticulum] + oxygen [endoplasmic reticulum] + 8.5734e-10 prot_C4R4U9 [cytoplasm] => ceramide-2' (C26) [endoplasmic reticulum] + H2O [endoplasmic reticulum] + NADP(+) [endoplasmic reticulum]. ceramide-1 hydroxylase (26C) (No1), encoded by PAS_chr3_0535.
- ceramide-2' (C26) [endoplasmic reticulum] => ceramide-2' (C26) [Golgi]. ceramide-2' (sphinganine:n-C26:0OH) transport, no gene assigned.
- ceramide-2' (C26) [Golgi] => 0.696195 ceramide backbone [Golgi] + 0.284483 C18:0 chain [cytoplasm] + 0.396698 C26:0 chain [cytoplasm]. ceramide-2' (C26) [Golgi] SLIME rxn, no gene assigned. NOTES: pseudo-reaction part of the SLIMEr formalism (PR #112); units in mg/gDWh
- ceramide-2' (C26) [Golgi] => ceramide-2' (C26) [endoplasmic reticulum]. ceramide-2' (sphinganine:n-C26:0OH) transport (reversible), no gene assigned.
- ceramide-2 (C24) [endoplasmic reticulum] + H+ [endoplasmic reticulum] + NADPH [endoplasmic reticulum] + oxygen [endoplasmic reticulum] + 8.5734e-10 prot_C4R4U9 [cytoplasm] => ceramide-3 (C24) [endoplasmic reticulum] + H2O [endoplasmic reticulum] + NADP(+) [endoplasmic reticulum]. ceramide-3 synthase (24C) (No1), encoded by PAS_chr3_0535.
- ceramide-3 (C24) [endoplasmic reticulum] => ceramide-3 (C24) [Golgi]. ceramide-3 (Phytosphingosine:n-C24:0OH) transport, no gene assigned.
- ceramide-3 (C24) [Golgi] => 0.684141 ceramide backbone [Golgi] + 0.284483 C18:0 chain [cytoplasm] + 0.368644 C24:0 chain [cytoplasm]. ceramide-3 (C24) [Golgi] SLIME rxn, no gene assigned. NOTES: pseudo-reaction part of the SLIMEr formalism (PR #112); units in mg/gDWh
- ceramide-3 (C24) [Golgi] => ceramide-3 (C24) [endoplasmic reticulum]. ceramide-3 (Phytosphingosine:n-C24:0OH) transport (reversible), no gene assigned.
- ceramide-3 (C24) [endoplasmic reticulum] + H+ [endoplasmic reticulum] + NADPH [endoplasmic reticulum] + oxygen [endoplasmic reticulum] + 8.5734e-10 prot_C4R4U9 [cytoplasm] => ceramide-4 (C24) [endoplasmic reticulum] + H2O [endoplasmic reticulum] + NADP(+) [endoplasmic reticulum]. ceramide-4 synthase (24C) (No1), encoded by PAS_chr3_0535.
- ceramide-4 (C24) [endoplasmic reticulum] => ceramide-4 (C24) [Golgi]. ceramide transport (reversible), no gene assigned.
- ceramide-4 (C24) [Golgi] => ceramide-4 (C24) [endoplasmic reticulum]. ceramide transport, no gene assigned.
- ceramide-4 (C24) [Golgi] => 0.70014 ceramide backbone [Golgi] + 0.284483 C18:0 chain [cytoplasm] + 0.368644 C24:0 chain [cytoplasm]. ceramide-4 (C24) [Golgi] SLIME rxn, no gene assigned. NOTES: pseudo-reaction part of the SLIMEr formalism (PR #112); units in mg/gDWh
- ceramide-2 (C26) [endoplasmic reticulum] + H+ [endoplasmic reticulum] + NADPH [endoplasmic reticulum] + oxygen [endoplasmic reticulum] + 8.5734e-10 prot_C4R4U9 [cytoplasm] => ceramide-3 (C26) [endoplasmic reticulum] + H2O [endoplasmic reticulum] + NADP(+) [endoplasmic reticulum]. ceramide-3 synthase (26C) (No1), encoded by PAS_chr3_0535.
- ceramide-3 (C26) [endoplasmic reticulum] => ceramide-3 (C26) [Golgi]. ceramide-3 (Phytosphingosine:n-C26:0OH) transport, no gene assigned.
- ceramide-3 (C26) [Golgi] => 0.712194 ceramide backbone [Golgi] + 0.284483 C18:0 chain [cytoplasm] + 0.396698 C26:0 chain [cytoplasm]. ceramide-3 (C26) [Golgi] SLIME rxn, no gene assigned. NOTES: pseudo-reaction part of the SLIMEr formalism (PR #112); units in mg/gDWh
- ceramide-3 (C26) [Golgi] => ceramide-3 (C26) [endoplasmic reticulum]. ceramide-3 (Phytosphingosine:n-C26:0OH) transport (reversible), no gene assigned.
- ceramide-3 (C26) [endoplasmic reticulum] + H+ [endoplasmic reticulum] + NADPH [endoplasmic reticulum] + oxygen [endoplasmic reticulum] + 8.5734e-10 prot_C4R4U9 [cytoplasm] => ceramide-4 (C26) [endoplasmic reticulum] + H2O [endoplasmic reticulum] + NADP(+) [endoplasmic reticulum]. ceramide-4 synthase (26C) (No1), encoded by PAS_chr3_0535.
- ceramide-4 (C26) [endoplasmic reticulum] => ceramide-4 (C26) [Golgi]. ceramide transport (reversible), no gene assigned.
- ceramide-4 (C26) [Golgi] => ceramide-4 (C26) [endoplasmic reticulum]. ceramide transport, no gene assigned.
- ceramide-4 (C26) [Golgi] => 0.728194 ceramide backbone [Golgi] + 0.284483 C18:0 chain [cytoplasm] + 0.396698 C26:0 chain [cytoplasm]. ceramide-4 (C26) [Golgi] SLIME rxn, no gene assigned. NOTES: pseudo-reaction part of the SLIMEr formalism (PR #112); units in mg/gDWh
- 42.3417 prot_pool => prot_C4R4X8 in the cytoplasm. draw_prot_C4R4X8, encoded by PAS_chr3_0566.
- 75.2429 prot_pool => prot_C4R4Y1 in the cytoplasm. draw_prot_C4R4Y1, encoded by PAS_chr3_0569.
- 58.767 prot_pool => prot_C4R4Y8 in the cytoplasm. draw_prot_C4R4Y8, encoded by PAS_chr3_0576.
- 74.2308 prot_pool => prot_C4R4Z1 in the cytoplasm. draw_prot_C4R4Z1, encoded by PAS_chr3_0579.
- 23.3249 prot_pool => prot_C4R4Z6 in the cytoplasm. draw_prot_C4R4Z6, encoded by PAS_chr3_0585.
- 40.9894 prot_pool => prot_C4R503 in the cytoplasm. draw_prot_C4R503, encoded by PAS_chr3_0591.
- 4.8554e-08 prot_C4R503 [cytoplasm] + pmet_r_0680 [extracellular] => ammonium [extracellular] + L-aspartate [extracellular]. L-asparaginase (No1), encoded by PAS_chr3_0591.
- 38.2915 prot_pool => prot_C4R513 in the cytoplasm. draw_prot_C4R513, encoded by PAS_chr3_0602.
- 37.3438 prot_pool => prot_C4R515 in the cytoplasm. draw_prot_C4R515, encoded by PAS_chr3_0604.
- 24.3007 prot_pool => prot_C4R530 in the cytoplasm. draw_prot_C4R530, encoded by PAS_chr3_0619.
- 33.5571 prot_pool => prot_C4R542 in the cytoplasm. draw_prot_C4R542, encoded by PAS_chr3_0630.
- 44.9565 prot_pool => prot_C4R547 in the cytoplasm. draw_prot_C4R547, encoded by PAS_chr3_0634.
- 48.544 prot_pool => prot_C4R549 in the cytoplasm. draw_prot_C4R549, encoded by PAS_chr3_0636.
- 196.211 prot_pool => prot_C4R558 in the cytoplasm. draw_prot_C4R558, encoded by PAS_chr3_0646.
- 52.6202 prot_pool => prot_C4R559 in the cytoplasm. draw_prot_C4R559, encoded by PAS_chr3_0647.
- 86.1711 prot_pool => prot_C4R570 in the cytoplasm. draw_prot_C4R570, encoded by PAS_chr3_0659.
- 22.5882 prot_pool => prot_C4R578 in the cytoplasm. draw_prot_C4R578, encoded by PAS_chr3_0667.
- 65.0902 prot_pool => prot_C4R588 in the cytoplasm. draw_prot_C4R588, encoded by PAS_chr3_0675.
- 25.8894 prot_pool => prot_C4R5B9 in the cytoplasm. draw_prot_C4R5B9, encoded by PAS_chr3_0704.
- 35.0725 prot_pool => prot_C4R5D8 in the cytoplasm. draw_prot_C4R5D8, encoded by PAS_chr3_0725.
- 17.3327 prot_pool => prot_C4R5D9 in the cytoplasm. draw_prot_C4R5D9, encoded by PAS_chr3_0726.
- 121.671 prot_pool => prot_C4R5G8 in the cytoplasm. draw_prot_C4R5G8, encoded by PAS_chr3_0754.
- 84.3886 prot_pool => prot_C4R5I6 in the cytoplasm. draw_prot_C4R5I6, encoded by PAS_chr3_0770.
- 79.8036 prot_pool => prot_C4R5J9 in the cytoplasm. draw_prot_C4R5J9, encoded by PAS_chr3_0781.
- 28.4507 prot_pool => prot_C4R5K2 in the cytoplasm. draw_prot_C4R5K2, encoded by PAS_chr3_0783.
- 24.1663 prot_pool => prot_C4R5K6 in the cytoplasm. draw_prot_C4R5K6, encoded by PAS_chr3_0788.
- 125.936 prot_pool => prot_C4R5L7 in the cytoplasm. draw_prot_C4R5L7, encoded by PAS_chr3_0799.
- 54.8601 prot_pool => prot_C4R5M5 in the cytoplasm. draw_prot_C4R5M5, encoded by PAS_chr3_0808.
- 15.7819 prot_pool => prot_C4R5N6 in the cytoplasm. draw_prot_C4R5N6, encoded by PAS_chr3_0819.
- 28.0005 prot_pool => prot_C4R5P4 in the cytoplasm. draw_prot_C4R5P4, encoded by PAS_chr3_0826.
- 33.3572 prot_pool => prot_C4R5P6 in the cytoplasm. draw_prot_C4R5P6, encoded by PAS_chr3_0831.
- 78.5852 prot_pool => prot_C4R5Q0 in the cytoplasm. draw_prot_C4R5Q0, encoded by PAS_chr3_0834.
- 60.3347 prot_pool => prot_C4R5Q8 in the cytoplasm. draw_prot_C4R5Q8, encoded by PAS_chr3_0843.
- 24.1439 prot_pool => prot_C4R5S7 in the cytoplasm. draw_prot_C4R5S7, encoded by PAS_chr3_0859.
- 33.2809 prot_pool => prot_C4R5T5 in the cytoplasm. draw_prot_C4R5T5, encoded by PAS_chr3_0867.
- 38.3363 prot_pool => prot_C4R5T8 in the cytoplasm. draw_prot_C4R5T8, encoded by PAS_chr3_0868.
- 42.3748 prot_pool => prot_C4R5U7 in the cytoplasm. draw_prot_C4R5U7, encoded by PAS_chr3_0876.
- 54.5917 prot_pool => prot_C4R5V3 in the cytoplasm. draw_prot_C4R5V3, encoded by PAS_chr3_0882.
- 81.1512 prot_pool => prot_C4R5W2 in the cytoplasm. draw_prot_C4R5W2, encoded by PAS_chr3_0891.
- 38.2958 prot_pool => prot_C4R5X1 in the cytoplasm. draw_prot_C4R5X1, encoded by PAS_chr3_0899.
- 32.9633 prot_pool => prot_C4R5Y8 in the cytoplasm. draw_prot_C4R5Y8, encoded by PAS_chr3_0915.
- 40.3094 prot_pool => prot_C4R606 in the cytoplasm. draw_prot_C4R606, encoded by PAS_chr3_0932.
- 40.4447 prot_pool => prot_C4R611 in the cytoplasm. draw_prot_C4R611, encoded by PAS_chr3_0936.
- 56.4412 prot_pool => prot_C4R612 in the cytoplasm. draw_prot_C4R612, encoded by PAS_chr3_0937.
- H2O [mitochondrion] + 3-hydroxy-2-methylpropanoyl-CoA [mitochondrion] + 1.0443e-06 prot_C4R612 [cytoplasm] => CoA [mitochondrion] + H+ [mitochondrion] + 3-hydroxy-2-methylpropanoate [mitochondrion]. 3-Hydroxy-2-methylpropanoyl-CoA hydrolase (No1), encoded by PAS_chr3_0937.
- CoA [mitochondrion] + H+ [mitochondrion] + 3-hydroxy-2-methylpropanoate [mitochondrion] + 1.0443e-06 prot_C4R612 [cytoplasm] => H2O [mitochondrion] + 3-hydroxy-2-methylpropanoyl-CoA [mitochondrion]. 3-Hydroxy-2-methylpropanoyl-CoA hydrolase (reversible) (No1), encoded by PAS_chr3_0937.
- 37.3225 prot_pool => prot_C4R617 in the cytoplasm. draw_prot_C4R617, encoded by PAS_chr3_0943.
- 23.9392 prot_pool => prot_C4R619 in the cytoplasm. draw_prot_C4R619, encoded by PAS_chr3_0944.
- 67.5241 prot_pool => prot_C4R624 in the cytoplasm. draw_prot_C4R624, encoded by PAS_chr3_0949.
- 27.1085 prot_pool => prot_C4R626 in the cytoplasm. draw_prot_C4R626, encoded by PAS_chr3_0951.
- 40.96 prot_pool => prot_C4R629 in the cytoplasm. draw_prot_C4R629, encoded by PAS_chr3_0954.
- 58.86 prot_pool => prot_C4R632 in the cytoplasm. draw_prot_C4R632, encoded by PAS_chr3_0957.
- 53.7912 prot_pool => prot_C4R637 in the cytoplasm. draw_prot_C4R637, encoded by PAS_chr3_0962.
- 62.7708 prot_pool => prot_C4R641 in the cytoplasm. draw_prot_C4R641, encoded by PAS_chr3_0965.
- 34.3531 prot_pool => prot_C4R672 in the cytoplasm. draw_prot_C4R672, encoded by PAS_chr3_0996.
- dihydrofolic acid + H+ + NADPH + 5.787e-06 prot_C4R672 => NADP(+) + THF in the cytoplasm. dihydrofolate reductase (No1), encoded by PAS_chr3_0996.
- 66.3928 prot_pool => prot_C4R675 in the cytoplasm. draw_prot_C4R675, encoded by PAS_chr3_0999.
- 28.8623 prot_pool => prot_C4R678 in the cytoplasm. draw_prot_C4R678, encoded by PAS_chr3_1002.
- 50.3027 prot_pool => prot_C4R686 in the cytoplasm. draw_prot_C4R686, encoded by PAS_chr3_1011.
- 34.4472 prot_pool => prot_C4R687 in the cytoplasm. draw_prot_C4R687, encoded by PAS_chr3_1012.
- 40.5588 prot_pool => prot_C4R6A5 in the cytoplasm. draw_prot_C4R6A5, encoded by PAS_chr3_1028.
- 17.7344 prot_pool => prot_C4R6B4 in the cytoplasm. draw_prot_C4R6B4, encoded by PAS_chr3_1037.
- 16.3054 prot_pool => prot_C4R6B7 in the cytoplasm. draw_prot_C4R6B7, encoded by PAS_chr3_1040.
- 157.282 prot_pool => prot_C4R6G5 in the cytoplasm. draw_prot_C4R6G5, encoded by PAS_chr3_1084.
- 92.0317 prot_pool => prot_C4R6H4 in the cytoplasm. draw_prot_C4R6H4, encoded by PAS_chr3_1093.
- 56.2245 prot_pool => prot_C4R6J1 in the cytoplasm. draw_prot_C4R6J1, encoded by PAS_chr3_1110.
- 30.4721 prot_pool => prot_C4R6J2 in the cytoplasm. draw_prot_C4R6J2, encoded by PAS_chr3_1111.
- 49.6754 prot_pool => prot_C4R6J6 in the cytoplasm. draw_prot_C4R6J6, encoded by PAS_chr3_1115.
- 14.7665 prot_pool => prot_C4R6K0 in the cytoplasm. draw_prot_C4R6K0, encoded by PAS_chr3_1119.
- 57.8271 prot_pool => prot_C4R6L2 in the cytoplasm. draw_prot_C4R6L2, encoded by PAS_chr4_0008.
- 92.4381 prot_pool => prot_C4R6L7 in the cytoplasm. draw_prot_C4R6L7, encoded by PAS_chr4_0013.
- 12.1247 prot_pool => prot_C4R6L9 in the cytoplasm. draw_prot_C4R6L9, encoded by PAS_chr4_0018.
- 86.5128 prot_pool => prot_C4R6Q1 in the cytoplasm. draw_prot_C4R6Q1, encoded by PAS_chr4_0048.
- 32.3254 prot_pool => prot_C4R6Q3 in the cytoplasm. draw_prot_C4R6Q3, encoded by PAS_chr4_0050.
- 62.4085 prot_pool => prot_C4R6Q7 in the cytoplasm. draw_prot_C4R6Q7, encoded by PAS_chr4_0055.
- 43.7287 prot_pool => prot_C4R6Q8 in the cytoplasm. draw_prot_C4R6Q8, encoded by PAS_chr4_0058.
- 17.7414 prot_pool => prot_C4R6R0 in the cytoplasm. draw_prot_C4R6R0, encoded by PAS_chr4_0060.
- 33.1384 prot_pool => prot_C4R6X2 in the cytoplasm. draw_prot_C4R6X2, encoded by PAS_chr4_0120.
- 71.0548 prot_pool => prot_C4R6Y4 in the cytoplasm. draw_prot_C4R6Y4, encoded by PAS_chr4_0132.
- ammonium + ATP + Peptide diphthine + 5.2709e-06 prot_C4R6Y4 => AMP + diphosphate + H+ + Peptide diphthamide in the cytoplasm. diphthine:ammonia ligase (AMP-forming) (No1), encoded by PAS_chr4_0132.
- 46.4251 prot_pool => prot_C4R6Y9 in the cytoplasm. draw_prot_C4R6Y9, encoded by PAS_chr4_0138.
- 17.9221 prot_pool => prot_C4R6Z3 in the cytoplasm. draw_prot_C4R6Z3, encoded by PAS_chr4_0142.
- 30.6782 prot_pool => prot_C4R6Z9 in the cytoplasm. draw_prot_C4R6Z9, encoded by PAS_chr4_0149.
- 57.07 prot_pool => prot_C4R700 in the cytoplasm. draw_prot_C4R700, encoded by PAS_chr4_0150.
- 69.67 prot_pool => prot_C4R703 in the cytoplasm. draw_prot_C4R703, encoded by PAS_chr4_0153.
- 65.6307 prot_pool => prot_C4R741 in the cytoplasm. draw_prot_C4R741, encoded by PAS_chr4_0191.
- 57.4302 prot_pool => prot_C4R747 in the cytoplasm. draw_prot_C4R747, encoded by PAS_chr4_0196.
- 45.8657 prot_pool => prot_C4R748 in the cytoplasm. draw_prot_C4R748, encoded by PAS_chr4_0197.
- 27.2509 prot_pool => prot_C4R764 in the cytoplasm. draw_prot_C4R764, encoded by PAS_chr4_0213.
- 73.0331 prot_pool => prot_C4R783 in the cytoplasm. draw_prot_C4R783, encoded by PAS_chr4_0228.
- 80.4891 prot_pool => prot_C4R789 in the cytoplasm. draw_prot_C4R789, encoded by PAS_chr4_0233.
- 23.8734 prot_pool => prot_C4R7A3 in the cytoplasm. draw_prot_C4R7A3, encoded by PAS_chr4_0247.
- 5-formyltetrahydrofolic acid [mitochondrion] + ATP [mitochondrion] + 0.00027778 prot_C4R7A3 [cytoplasm] => 5,10-methenyl-THF [mitochondrion] + ADP [mitochondrion] + phosphate [mitochondrion]. 5-formethyltetrahydrofolate cyclo-ligase (No1), encoded by PAS_chr4_0247.
- 5-formyltetrahydrofolic acid + ATP + H2O + 0.00027778 prot_C4R7A3 => 10-formyl-THF + ADP + H+ + phosphate in the cytoplasm. 5-formyltetrahydrofolate:10-formyltetrahydrofolate isomerase (No1), encoded by PAS_chr4_0247.
- 13.0545 prot_pool => prot_C4R7B1 in the cytoplasm. draw_prot_C4R7B1, encoded by PAS_chr4_0255.
- 27.4285 prot_pool => prot_C4R7C3 in the cytoplasm. draw_prot_C4R7C3, encoded by PAS_chr4_0264.
- 56.7041 prot_pool => prot_C4R7D5 in the cytoplasm. draw_prot_C4R7D5, encoded by PAS_chr4_0276.
- 26.8736 prot_pool => prot_C4R7D9 in the cytoplasm. draw_prot_C4R7D9, encoded by PAS_chr4_0280.
- 11.2769 prot_pool => prot_C4R7E5 in the cytoplasm. draw_prot_C4R7E5, encoded by PAS_chr4_0284.
- 113.987 prot_pool => prot_C4R7L0 in the cytoplasm. draw_prot_C4R7L0, encoded by PAS_chr4_0342.
- 29.2195 prot_pool => prot_C4R7L1 in the cytoplasm. draw_prot_C4R7L1, encoded by PAS_chr4_0343.
- 20.7934 prot_pool => prot_C4R7M4 in the cytoplasm. draw_prot_C4R7M4, encoded by PAS_chr4_0355.
- 36.4318 prot_pool => prot_C4R7N6 in the cytoplasm. draw_prot_C4R7N6, encoded by PAS_chr4_0368.
- 78.9808 prot_pool => prot_C4R7N9 in the cytoplasm. draw_prot_C4R7N9, encoded by PAS_chr4_0951.
- 125.411 prot_pool => prot_C4R7R8 in the cytoplasm. draw_prot_C4R7R8, encoded by PAS_chr4_0393.
- 28.9845 prot_pool => prot_C4R7S3 in the cytoplasm. draw_prot_C4R7S3, encoded by PAS_chr4_0398.
- 38.7846 prot_pool => prot_C4R7S9 in the cytoplasm. draw_prot_C4R7S9, encoded by PAS_chr4_0405.
- 52.0808 prot_pool => prot_C4R7T9 in the cytoplasm. draw_prot_C4R7T9, encoded by PAS_chr4_0415.
- 45.4287 prot_pool => prot_C4R7U0 in the cytoplasm. draw_prot_C4R7U0, encoded by PAS_chr4_0416.
- 37.7409 prot_pool => prot_C4R7U2 in the cytoplasm. draw_prot_C4R7U2, encoded by PAS_chr4_0418.
- 34.1329 prot_pool => prot_C4R7W3 in the cytoplasm. draw_prot_C4R7W3, encoded by PAS_chr4_0437.
- 56.689 prot_pool => prot_C4R7X7 in the cytoplasm. draw_prot_C4R7X7, encoded by PAS_chr4_0449.
- 56.35 prot_pool => prot_C4R7Z7 in the cytoplasm. draw_prot_C4R7Z7, encoded by PAS_chr4_0470.
- 44.5573 prot_pool => prot_C4R805 in the cytoplasm. draw_prot_C4R805, encoded by PAS_chr4_0474.
- 112.472 prot_pool => prot_C4R810 in the cytoplasm. draw_prot_C4R810, encoded by PAS_chr4_0478.
- 45.1653 prot_pool => prot_C4R852 in the cytoplasm. draw_prot_C4R852, encoded by PAS_chr4_0522.
- 42.44 prot_pool => prot_C4R862 in the cytoplasm. draw_prot_C4R862, encoded by PAS_chr4_0974.
- 14.7598 prot_pool => prot_C4R870 in the cytoplasm. draw_prot_C4R870, encoded by PAS_chr4_0535.
- 60.1858 prot_pool => prot_C4R879 in the cytoplasm. draw_prot_C4R879, encoded by PAS_chr4_0544.
- 32.965 prot_pool => prot_C4R8B2 in the cytoplasm. draw_prot_C4R8B2, encoded by PAS_chr4_0578.
- CO2 + H2O + 6.3131e-11 prot_C4R8B2 => bicarbonate + H+ in the cytoplasm. bicarbonate formation (No1), encoded by PAS_chr4_0578.
- 64.9858 prot_pool => prot_C4R8B3 in the cytoplasm. draw_prot_C4R8B3, encoded by PAS_chr4_0579.
- 54.6869 prot_pool => prot_C4R8C2 in the cytoplasm. draw_prot_C4R8C2, encoded by PAS_chr4_0587.
- 47.767 prot_pool => prot_C4R8E8 in the cytoplasm. draw_prot_C4R8E8, encoded by PAS_chr4_0613.
- 89.6497 prot_pool => prot_C4R8F6 in the cytoplasm. draw_prot_C4R8F6, encoded by PAS_chr4_0621.
- 8.4482e-09 prot_C4R8F6 + pmet_r_4675 => 3-aminopropanal + ammonium + hydrogen peroxide in the cytoplasm. primary-amine oxidase (No2), encoded by PAS_chr4_0621.
- 9.7466e-09 prot_C4R8F6 + pmet_r_4909 => 4-aminobutanal + ammonium + hydrogen peroxide in the cytoplasm. Putrescine:oxygen oxidoreductase (deaminating) (No1), encoded by PAS_chr4_0621.
- 52.3753 prot_pool => prot_C4R8F9 in the cytoplasm. draw_prot_C4R8F9, encoded by PAS_chr4_0624.
- ATP + D-glucose + 1.8618e-07 prot_C4R8F9 => ADP + D-glucose 6-phosphate in the cytoplasm. ATP:D-glucose 6-phosphotransferase (No1), encoded by PAS_chr4_0624.
- D-glucose 6-phosphate [cytoplasm] => D-glucose 6-phosphate [extracellular]. D-glucose 6-phosphate transport (reversible), no gene assigned. NOTES: added after the Biolog update (PR #149); bigg:EX_g6p_e;D-glucose 6-phosphate_P Source
- D-glucose 6-phosphate [extracellular] => D-glucose 6-phosphate [cytoplasm]. D-glucose 6-phosphate transport, no gene assigned. NOTES: added after the Biolog update (PR #149); bigg:EX_g6p_e;D-glucose 6-phosphate_P Source
- 47.5312 prot_pool => prot_C4R8H9 in the cytoplasm. draw_prot_C4R8H9, encoded by PAS_chr4_0645.
- 143.283 prot_pool => prot_C4R8J5 in the cytoplasm. draw_prot_C4R8J5, encoded by PAS_chr4_0662.
- 49.1596 prot_pool => prot_C4R8J8 in the cytoplasm. draw_prot_C4R8J8, encoded by PAS_chr4_0665.
- 13.8726 prot_pool => prot_C4R8K8 in the cytoplasm. draw_prot_C4R8K8, encoded by PAS_chr4_0674.
- 51.9683 prot_pool => prot_C4R8L1 in the cytoplasm. draw_prot_C4R8L1, encoded by PAS_chr4_0677.
- 35.1598 prot_pool => prot_C4R8L9 in the cytoplasm. draw_prot_C4R8L9, encoded by PAS_chr4_0684.
- 98.2909 prot_pool => prot_C4R8N7 in the cytoplasm. draw_prot_C4R8N7, encoded by PAS_chr4_0700.
- 61.3335 prot_pool => prot_C4R8P0 in the cytoplasm. draw_prot_C4R8P0, encoded by PAS_chr4_0703.
- 56.0415 prot_pool => prot_C4R8P2 in the cytoplasm. draw_prot_C4R8P2, encoded by PAS_chr4_0705.
- 123.383 prot_pool => prot_C4R8P5 in the cytoplasm. draw_prot_C4R8P5, encoded by PAS_chr4_0709.
- 26.2482 prot_pool => prot_C4R8R7 in the cytoplasm. draw_prot_C4R8R7, encoded by PAS_chr4_0730.
- 70.2316 prot_pool => prot_C4R8S1 in the cytoplasm. draw_prot_C4R8S1, encoded by PAS_chr4_0733.
- 33.591 prot_pool => prot_C4R8S5 in the cytoplasm. draw_prot_C4R8S5, encoded by PAS_chr4_0737.
- 52.0353 prot_pool => prot_C4R8V9 in the cytoplasm. draw_prot_C4R8V9, encoded by PAS_chr4_0990.
- 86.4607 prot_pool => prot_C4R8W7 in the cytoplasm. draw_prot_C4R8W7, encoded by PAS_chr4_0777.
- 68.1952 prot_pool => prot_C4R8X4 in the cytoplasm. draw_prot_C4R8X4, encoded by PAS_chr4_0783.
- 41.4192 prot_pool => prot_C4R8X6 in the cytoplasm. draw_prot_C4R8X6, encoded by PAS_chr4_0785.
- 15.6771 prot_pool => prot_C4R8X7 in the cytoplasm. draw_prot_C4R8X7, encoded by PAS_chr4_0786.
- 2 H+ + 2 superoxide + 2.7778e-09 prot_C4R8X7 => hydrogen peroxide + oxygen in the cytoplasm. superoxide:superoxide oxidoreductase (No1), encoded by PAS_chr4_0786.
- hydrogen peroxide + oxygen + 2.7778e-09 prot_C4R8X7 => 2 H+ + 2 superoxide in the cytoplasm. superoxide:superoxide oxidoreductase (reversible) (No1), encoded by PAS_chr4_0786.
- 63.7371 prot_pool => prot_C4R8Y2 in the cytoplasm. draw_prot_C4R8Y2, encoded by PAS_chr4_0994.
- 124.924 prot_pool => prot_C4R8Y4 in the cytoplasm. draw_prot_C4R8Y4, encoded by PAS_chr4_0790.
- H2O [vacuole] + 2-O-(6-phospho-alpha-D-mannosyl)-D-glycerate [vacuole] + 1.7581e-06 prot_C4R8Y4 [cytoplasm] => D-mannose 6-phosphate [vacuole] + D-Glycerate [vacuole]. 2-O-(6-phospho-alpha-D-mannosyl)-D-glycerate 6-phosphomannohydrolase (No1), encoded by PAS_chr4_0790.
- D-mannose 6-phosphate [vacuole] => D-mannose 6-phosphate [cytoplasm]. D-mannose 6-phosphate transport (reversible), no gene assigned. NOTES: added after Gapfilling (PR #185); MNXR101385
- D-mannose 6-phosphate [cytoplasm] => D-mannose 6-phosphate [vacuole]. D-mannose 6-phosphate transport, no gene assigned. NOTES: added after Gapfilling (PR #185); MNXR101385
- D-mannose 6-phosphate [cytoplasm] => D-mannose 6-phosphate [extracellular]. Mannose 6-phosphate transport via diffusion (extracellular to periplasm) (reversible), no gene assigned. NOTES: added after the Biolog update (PR #149); seed:rxn08880;D-mannose 6-phosphate_P Source
- D-mannose 6-phosphate [extracellular] => D-mannose 6-phosphate [cytoplasm]. Mannose 6-phosphate transport via diffusion (extracellular to periplasm), no gene assigned. NOTES: added after the Biolog update (PR #149); seed:rxn08880;D-mannose 6-phosphate_P Source
- H2O [vacuole] + alpha-D-mannoside [vacuole] + 1.7581e-06 prot_C4R8Y4 [cytoplasm] => alpha-D-mannopyranose [vacuole] + non glycosylated sugar acceptor [vacuole]. Alpha-mannosidase (EC 3.2.1.24) (Alpha-D-mannoside mannohydrolase) (No1), encoded by PAS_chr4_0790.
- 34.1268 prot_pool => prot_C4R8Y7 in the cytoplasm. draw_prot_C4R8Y7, encoded by PAS_chr4_0793.
- 75.0714 prot_pool => prot_C4R8Y9 in the cytoplasm. draw_prot_C4R8Y9, encoded by PAS_chr4_0795.
- 20.0697 prot_pool => prot_C4R8Z5 in the cytoplasm. draw_prot_C4R8Z5, encoded by PAS_chr4_0996.
- 77.5059 prot_pool => prot_C4R901 in the cytoplasm. draw_prot_C4R901, encoded by PAS_chr4_0806.
- 89.2464 prot_pool => prot_C4R912 in the cytoplasm. draw_prot_C4R912, encoded by PAS_chr4_0816.
- 32.3019 prot_pool => prot_C4R914 in the cytoplasm. draw_prot_C4R914, encoded by PAS_chr4_0818.
- 52.048 prot_pool => prot_C4R924 in the cytoplasm. draw_prot_C4R924, encoded by PAS_chr4_0830.
- 14.5508 prot_pool => prot_C4R934 in the cytoplasm. draw_prot_C4R934, encoded by PAS_chr4_0840.
- 36.6687 prot_pool => prot_C4R936 in the cytoplasm. draw_prot_C4R936, encoded by PAS_chr4_0842.
- 47.4537 prot_pool => prot_C4R941 in the cytoplasm. draw_prot_C4R941, encoded by PAS_chr4_0847.
- 10.6749 prot_pool => prot_C4R987 in the cytoplasm. draw_prot_C4R987, encoded by PAS_chr4_0892.
- 21.6101 prot_pool => prot_C4R9G5 in the cytoplasm. draw_prot_C4R9G5, encoded by PAS_c157_0002.
- 73.8975 prot_pool => prot_P04842 in the cytoplasm. draw_prot_P04842, encoded by PAS_chr4_0821.
- oxygen + methanol + 4.6296e-06 prot_P04842 => formaldehyde + hydrogen peroxide in the cytoplasm. Methanol:oxygen oxidereductase (No1), encoded by PAS_chr4_0821.
- 108.816 prot_pool => prot_Q92448 in the cytoplasm. draw_prot_Q92448, encoded by PAS_chr2-1_0402.
- 136.362 prot_pool => prot_Q9Y751 in the cytoplasm. draw_prot_Q9Y751, encoded by PAS_chr4_0167.
- D-arabinose + NAD => D-arabinono-1,4-lactone + H+ + NADH in the cytoplasm. D-arabinose 1-dehydrogenase (NAD) (EC 1.1.1.116), encoded by PAS_chr2-1_0775.
- H2O [cytoplasm] + spermidine [cytoplasm] + ubiquinone-6 [mitochondrion] => 4-aminobutanal [cytoplasm] + trimethylenediamine [cytoplasm] + ubiquinol-6 [mitochondrion]. deoxyhypusine synthase, cytosolic/mitochondrial (EC 2.5.1.46), encoded by PAS_chr1-3_0212.
- H2O + oxygen + trimethylenediamine => pmet_r_4675 in the cytoplasm. primary-amine oxidase (arm), encoded by PAS_chr1-4_0442 or PAS_chr4_0621 or PAS_chr2-1_0307.
- geranylgeranyl diphosphate + isopentenyl diphosphate => diphosphate + pentaprenyl diphosphate in the cytoplasm. geranylgeranyltranstransferase, no gene assigned.
- pentaprenyl diphosphate [cytoplasm] => pentaprenyl diphosphate [mitochondrion]. pentaprenyl diphosphate transport, no gene assigned.
- pentaprenyl diphosphate [mitochondrion] => pentaprenyl diphosphate [cytoplasm]. pentaprenyl diphosphate transport (reversible), no gene assigned.
- alpha-D-glucosamine 6-phosphate + H2O => ammonium + D-fructose 6-phosphate in the cytoplasm. glucosamine-6-phosphate deaminase, no gene assigned.
- D-fructose 6-phosphate => D-tagatofuranose 6-phosphate in the cytoplasm. D-tagatose 6-phosphate 4-epimerase (reversible), no gene assigned. NOTES: added after the Biolog update (PR #149); D-tagatose_C Source
- D-tagatofuranose 6-phosphate => D-fructose 6-phosphate in the cytoplasm. D-tagatose 6-phosphate 4-epimerase, no gene assigned. NOTES: added after the Biolog update (PR #149); D-tagatose_C Source
- 2 glutathione + hydrogen peroxide => glutathione disulfide + 2 H2O in the mitochondrion. glutathione peroxidase, mitochondria, encoded by PAS_chr1-4_0207.
- glutathione disulfide + 2 H2O => 2 glutathione + hydrogen peroxide in the mitochondrion. glutathione peroxidase, mitochondria (reversible), encoded by PAS_chr1-4_0207.
- cis-aconitate => trans-aconitate in the mitochondrion. spontaneous cis-aconitate(3-) to trans-aconitate, no gene assigned.
- trans-aconitate => cis-aconitate in the mitochondrion. spontaneous cis-aconitate(3-) to trans-aconitate (reversible), no gene assigned.
- cis-aconitate => trans-aconitate in the cytoplasm. spontaneous cis-aconitate(3-) to trans-aconitate, no gene assigned.
- trans-aconitate => cis-aconitate in the cytoplasm. spontaneous cis-aconitate(3-) to trans-aconitate (reversible), no gene assigned.
- CoA + ATP + behenate => docosanoyl-CoA + AMP + diphosphate in the endoplasmic reticulum membrane. fatty-acid--CoA ligase (behenate), ER membrane, encoded by PAS_chr1-4_0080.
- docosanoyl-CoA + AMP + diphosphate => CoA + ATP + behenate in the endoplasmic reticulum membrane. fatty-acid--CoA ligase (behenate), ER membrane (reversible), encoded by PAS_chr1-4_0080.
- docosanoyl-CoA [endoplasmic reticulum membrane] => docosanoyl-CoA [cytoplasm]. docosanoyl-CoA transport, cytoplasm-ER membrane (reversible), no gene assigned.
- docosanoyl-CoA [cytoplasm] => docosanoyl-CoA [endoplasmic reticulum membrane]. docosanoyl-CoA transport, cytoplasm-ER membrane, no gene assigned.
- docosanoyl-CoA [cytoplasm] => docosanoyl-CoA [lipid particle]. docosanoyl-CoA transport, lipid particle-cytoplasm (reversible), no gene assigned.
- docosanoyl-CoA [lipid particle] => docosanoyl-CoA [cytoplasm]. docosanoyl-CoA transport, lipid particle-cytoplasm, no gene assigned.
- docosanoyl-CoA [cytoplasm] => docosanoyl-CoA [cell envelope]. docosanoyl-CoA transport, cell envelope-cytoplasm (reversible), no gene assigned.
- docosanoyl-CoA [cell envelope] => docosanoyl-CoA [cytoplasm]. docosanoyl-CoA transport, cell envelope-cytoplasm, no gene assigned.
- diphosphate + AMP + docosanoyl-CoA => CoA + ATP + behenate in the lipid particle. fatty-acid--CoA ligase (behenate), lipid particle (reversible), encoded by PAS_chr1-4_0080.
- CoA + ATP + behenate => diphosphate + AMP + docosanoyl-CoA in the lipid particle. fatty-acid--CoA ligase (behenate), lipid particle, encoded by PAS_chr1-4_0080.
- CoA + ATP + lignoceric acid => tetracosanoyl-CoA + AMP + diphosphate in the endoplasmic reticulum membrane. fatty-acid--CoA ligase (lignoceric acid), ER membrane, encoded by PAS_chr1-4_0080.
- tetracosanoyl-CoA + AMP + diphosphate => CoA + ATP + lignoceric acid in the endoplasmic reticulum membrane. fatty-acid--CoA ligase (lignoceric acid), ER membrane (reversible), encoded by PAS_chr1-4_0080.
- lignoceric acid [endoplasmic reticulum membrane] => lignoceric acid [lipid particle]. lignoceric acid transport, ER membrane-lipid particle, no gene assigned.
- CoA + ATP + lignoceric acid => diphosphate + AMP + tetracosanoyl-CoA in the lipid particle. fatty-acid--CoA ligase (lignoceric acid), lipid particle, encoded by PAS_chr1-4_0080.
- tetracosanoyl-CoA [lipid particle] => tetracosanoyl-CoA [cytoplasm]. tetracosanoyl-CoA transport, lipid particle-cytoplasm, no gene assigned.
- tetracosanoyl-CoA [cytoplasm] => tetracosanoyl-CoA [endoplasmic reticulum]. tetracosanoyl-CoA transport, no gene assigned.
- tetracosanoyl-CoA [endoplasmic reticulum] => tetracosanoyl-CoA [cytoplasm]. tetracosanoyl-CoA transport (reversible), no gene assigned.
- tetracosanoyl-CoA [cytoplasm] => tetracosanoyl-CoA [endoplasmic reticulum membrane]. tetracosanoyl-CoA transport, cytoplasm-ER membrane, no gene assigned.